One subsystem of Gut microbiome atlas model msp_1399, a genome-scale metabolic model of unclassified Clostridiales 6 (metagenomic species pangenome msp_1399): 8 reactions.
The model file names no subsystems; reactions are grouped by the subsystem or pathway that their identifiers have in BiGG, VMH, KEGG or MetaCyc, so a group may be only a fragment of its pathway.

- NH3 + Doxifluridine => H2O + H+ + 5'-Deoxy-5-fluorocytidine in the cytosol. 5'-deoxy-5-fluorocytidine aminohydrolase (EC 3.5.4.5), no gene assigned.
- ATP + 5-Fluorouridine <=> ADP + 5-Fluorouridine monophosphate in the cytosol. ATP:5-fluorouridine 5'-phosphotransferase (EC 2.7.1.48), no gene assigned.
- PRPP + Mercaptopurine <=> PPi + 6-Thioinosine 5'-monophosphate in the cytosol. 6-thioinosine 5'-monophosphate:diphosphate (EC 2.4.2.8), no gene assigned.
- H2O + NAD + 6-Thioinosine 5'-monophosphate <=> NADH + H+ + 6-Thioxanthine 5'-monophosphate in the cytosol. 6-thioinosine 5'-monophosphate:NAD+ oxidoreductase (EC 1.1.1.205), no gene assigned.
- PRPP + 6-Methylmercaptopurine => PPi + 6-Methylthioinosine-5'-monophosphate in the cytosol. 6-methylthiopurine 5'-monophosphate ribonucleotide:diphosphate (EC 2.4.2.8), no gene assigned.
- PRPP + Thioguanine <=> PPi + 6-Thioguanosine monophosphate in the cytosol. 6-thioguanosine monophosphate:diphosphate (EC 2.4.2.8), no gene assigned.
- PPi + AMP + L-Glutamate + H+ + 6-Thioguanosine monophosphate => H2O + ATP + L-Glutamine + 6-Thioxanthine 5'-monophosphate in the cytosol. 6-thioxanthine 5'-monophosphate:L-glutamine amido-ligase (EC 6.3.5.2), no gene assigned.
- H2O + SN-38G => Glucuronate + SN-38 in the cytosol. SN38 glucuronide glucuronosohydrolase (EC 3.2.1.31), no gene assigned.

Subsystem: Drug metabolism - other enzymes